Organism: Chromochloris zofingiensis
Source: CzofingiensisCyc enzyme list, placed on PMN pathways by enzyme name (computationally predicted pathway/genome database)

Reaction steps:
1. ATP + 4-amino-2-methyl-5-pyrimidinemethanol => H+ + ADP + 4-amino-2-methyl-5-(phosphooxymethyl)pyrimidine (EC 2.7.1.49)
   enzyme: hydroxymethylpyrimidine kinase, encoded by Cz06g32060
2. 4-amino-2-methyl-5-(phosphooxymethyl)pyrimidine + ATP => 4-amino-2-methyl-5-(diphosphooxymethyl)pyrimidine + ADP (EC 2.7.4.7)
   enzyme: phosphomethylpyrimidine kinase, encoded by Cz06g32060

Genes (1): Cz06g32060

The pathway described above is: hydroxymethylpyrimidine salvage

Identifier: PWY-6910
Synonyms: HMP salvage
Pathway class: Thiamine Diphosphate Salvage
Linked pathways: 4-amino-2-methyl-5-(diphosphooxymethyl)pyrimidine -> hydroxymethylpyrimidine salvage -> 4-amino-2-methyl-5-diphosphomethylpyrimidine biosynthesis
Evidence in the reference record: experimental

Summary (from the reference record of this pathway):
General Background Thiamin diphosphate, also known as vitamin B1, is known to play a fundamental role in energy metabolism. It is an essential cofactor for a variety of enzymes such as transketolase, pyruvate dehydrogenase, pyruvate decarboxylase, and α-ketoglutarate dehydrogenase [PMID 15326535]. Its discovery followed from the original early research on the anti-beriberi factor found in rice bran. Beriberi, a neurological disease, was particularly prevalent in Asia, where the refining of rice resulted in the removal of the thiamin-containing husk. Thiamin is synthesized de novo by microorganisms, plants and some lower eukaryotes (e.g. Plasmodium), but not by higher eukaryotes, which must obtain it through their diet. About This Pathway Since the de novo biosynthesis of thiamin diphosphate is a very complex process, many organisms possess various salvage pathways thart enable them to rescue thiamin fragments obtained from the environment. This pathway describes the salvage of hydroxymethylpyrimidine (HMP), a degradation product of thiamin that can be generated by thiaminase enzymes. The salvaged HMP is phosphorylated to form 4-amino-2-methyl-5-diphosphomethylpyrimidine, which is incorporated into the de novo thiamin biosynthetic pathway [PMID 18054064]. In most cases the salvage reaction is catalyzed by the biosynthetic enzyme that catalyzes the following reaction, which is part of the de novo pathway.
